G._dulcis_model (Drrachelmoore/Gloeocapsopsis_dulcis-GEM): Thiamine metabolism
Organism: Gloeocapsopsis dulcis
9 reactions.
The model file names no subsystems; reactions are grouped by the subsystem or pathway that their identifiers have in BiGG, VMH, KEGG or MetaCyc, so a group may be only a fragment of its pathway.

reaction | equation | compartment | EC | gene rule | PMID
Thiamin hydrolase | H2O + Thiamin → H+ + Toxopyrimidine + 4-Methyl-5--2-hydroxyethyl-thiazole | cytosol | 3.5.99.2 | - | -
ATP:4-amino-5-hydroxymethyl-2-methylpyrimidine 5-phosphotransferase | ATP + Toxopyrimidine → ADP + H+ + 4-Amino-5-phosphomethyl-2-methylpyrimidine | cytosol | 2.7.1.49 | - | -
thiC (gene name) | S-Adenosyl-L-methionine + AIR ⇌ Formate + L-Methionine + H+ + CO + 4-Amino-5-phosphomethyl-2-methylpyrimidine + 5'-Deoxyadenosine | cytosol | 4.1.99.17 | - | -
ATP:4-amino-2-methyl-5-phosphomethylpyrimidine phosphotransferase | ATP + H+ + 4-Amino-5-phosphomethyl-2-methylpyrimidine → ADP + 4-Amino-2-methyl-5-diphosphomethylpyrimidine | cytosol | 2.7.4.7 | - | -
2-methyl-4-amino-5-hydroxymethylpyrimidine-diphosphate:4-methyl-5-(2-phosphoethyl)-thiazole 2-methyl-4-aminopyridine-5-methenyltransferase | 4-Methyl-5--2-phosphoethyl-thiazole + 4-Amino-2-methyl-5-diphosphomethylpyrimidine → PPi + Thiamine phosphate | cytosol | 2.5.1.3 | - | -
ATP:thiamin-phosphate phosphotransferase | ATP + H+ + Thiamine phosphate → ADP + TPP | cytosol | 2.7.4.16 | - | -
thiamine-phosphate diphosphorylase | 2 H+ + 4-Amino-2-methyl-5-diphosphomethylpyrimidine + 2-(2-Carboxy-4-methylthiazol-5-yl)ethyl phosphate → CO2 + PPi + Thiamine phosphate | cytosol | 2.5.1.3 | - | -
1-Deoxy-D-xylulose-5-phosphate pyruvate-lyase (carboxylating) | Pyruvate + H+ + Glyceraldehyde3-phosphate → CO2 + 1-deoxy-D-xylulose5-phosphate | cytosol | 2.2.1.7 | - | -
glycine oxidase | O2 + Glycine → H2O2 + Iminoglycine | cytosol | 1.4.3.19 | - | -